MapMan bin: Phytohormone action > strigolactone > biosynthesis
Species: Zea mays
Database: MapMan bin assignment (MapMan store resource 537)
Identifier: 11.9.1
Parent bin: Phytohormone action > strigolactone
Child terms with annotated genes: Phytohormone action > strigolactone > biosynthesis > carotenoid isomerase (DWARF27) (1); Phytohormone action > strigolactone > biosynthesis > carotenoid cleavage dioxygenase (CCD7) (1); Phytohormone action > strigolactone > biosynthesis > carotenoid cleavage dioxygenase (CCD8) (1); Phytohormone action > strigolactone > biosynthesis > monooxygenase (MAX1) (3); Phytohormone action > strigolactone > biosynthesis > oxidoreductase (LBO) (1)

Phytohormone action > strigolactone > biosynthesis > carotenoid isomerase (DWARF27) (1):
- LOC103648116 (beta-carotene isomerase D27, chloroplastic)

Phytohormone action > strigolactone > biosynthesis > carotenoid cleavage dioxygenase (CCD7) (1):
LOC100502521

Phytohormone action > strigolactone > biosynthesis > carotenoid cleavage dioxygenase (CCD8) (1):
LOC100502522

Phytohormone action > strigolactone > biosynthesis > monooxygenase (MAX1) (3):
- LOC103649703 (uncharacterized LOC103649703)
- LOC100279319 (putative cytochrome P450 superfamily protein)
- LOC100273597 (putative cytochrome P450 superfamily protein)

Phytohormone action > strigolactone > biosynthesis > oxidoreductase (LBO) (1):
LOC100280091
